Organism: Canis familiaris

Inferred computationally, by protein orthology, from the curated human pathway; names of forms and residue numbers follow that pathway's proteins.

Steps in order:

(1) ALOX12:Fe2+ oxidises DPAn-3 to 14(S)-Hp-DPAn-3
Inputs: O2 + DPAn-3
Outputs: 14(S)-Hp-DPAn-3
Compartment: cytosol
Catalyst: ALOX12:Fe2+, arachidonate 12(S)-lipoxygenase activity (EC 1.13.11.31)
Where:
  DPAn-3 = (7Z,10Z,13Z,16Z,19Z)-docosapentaenoate
  14(S)-Hp-DPAn-3 = (7Z,10Z,12E,14S,16Z,19Z)-14-hydroperoxydocosapentaenoate
  ALOX12:Fe2+ = complex of ALOX12, Fe2+
Evidence (PubMed): 23736886
Next: step 2

(2) ALOX12:Fe2+ dehydrogenates 14(S)-Hp-DPAn-3 to 13,14-epoxy-DPAn-3
Inputs: NADP+ + 14(S)-Hp-DHA
Outputs: 13,14(S)-epoxy-DPAn-3 + NADPH
Compartment: cytosol
Catalyst: ALOX12:Fe2+, arachidonate 12(S)-lipoxygenase activity (EC 1.13.11.31)
Where:
  14(S)-Hp-DHA = (4Z,8E,10Z,12E,14S,16Z,19Z)-14-hydroperoxydocosahexaenoate
  13,14(S)-epoxy-DPAn-3 = (7Z,9E,11E,16Z,19Z)-13,14-epoxydocosapentaenoate
Evidence (PubMed): 23736886
Next: step 3

(3) ALOX5 oxidises 14(S)-Hp-DPAn-3 to MaR3n-3 DPA
Inputs: 14(S)-Hp-DPAn-3 + O2
Outputs: MaR3n-3 DPA
Compartment: cytosol
Catalyst: ALOX5(1-674), oxidoreductase activity, acting on single donors with incorporation of molecular oxygen (EC 1.13)
Where:
  MaR3n-3 DPA = 14(S),21-dihydroxy-(7Z,10Z,12E,16Z,19Z)-docosapentaenoate
Evidence (PubMed): 28408222, 23736886

Participating genes (2): ALOX12, ALOX5

Name of the pathway: Biosynthesis of DPAn-3-derived maresins
Reactome R-CFA-9026290; GO: lipoxygenase pathway (GO:0019372)

Parent pathway: Biosynthesis of DPAn-3 SPMs

Evidence (PubMed): 28408222, 25139562, 23736886